Organism: Lachnellula cervina. Proteins placed by automatic annotation (unreviewed entries).

Other members. Genes: mndA (LCER1_G006501, A0A7D8UPN5), man9_0 (LCER1_G003359, A0A7D8UTS8)

Pathway: N-glycan degradation (glycan metabolism) in Lachnellula cervina.
